Leukotriene B4 biosynthesis in Sarcophilus harrisii

Class: Lipid metabolism. Proteins placed by automatic annotation (unreviewed entries).

Member: leukotriene-A4 hydrolase (EC 3.3.2.6). Genes: LTA4H (A0A7N4P1Q4)
  leukotriene A4 + H2O = leukotriene B4 [RHEA:22324]
